# Teichoic acid biosynthesis - Spirosoma linguale
KEGG pathway sli00552
Organism: Spirosoma linguale (Prokaryotes > Bacteria > Bacteroidota > Spirosoma)
Projected from a reference pathway through KEGG orthologs, so not all of it need apply to this organism.
Class: Metabolism > Glycan biosynthesis and metabolism

Reactions
di-trans,poly-cis-Undecaprenyl diphosphate => di-trans,poly-cis-Undecaprenyl phosphate. di-trans,poly-cis-Undecaprenyl diphosphate + H2O <=> di-trans,poly-cis-Undecaprenyl phosphate + Orthophosphate (R05627, EC 3.6.1.27). Catalysed by undecaprenyl-diphosphatase: Slin_0788; undecaprenyl-diphosphatase: Slin_2918.
UDP-N-acetyl-D-glucosamine + di-trans,poly-cis-Undecaprenyl phosphate => N-Acetyl-alpha-D-glucosaminyl-diphospho-ditrans,octacis-undecaprenol. UDP-N-acetyl-D-glucosamine + di-trans,poly-cis-Undecaprenyl phosphate <=> N-Acetyl-alpha-D-glucosaminyl-diphospho-ditrans,octacis-undecaprenol + UMP (R12859, EC 2.7.8.33). Catalysed by UDP-GlcNAc:undecaprenyl-phosphate/decaprenyl-phosphate GlcNAc-1-phosphate transferase: Slin_2593, Slin_3144, Slin_4067.
N-Acetyl-alpha-D-glucosaminyl-diphospho-ditrans,octacis-undecaprenol + UDP-N-acetyl-D-mannosamine => N-Acetyl-beta-D-mannosaminyl-(1->4)-N-acetyl-alpha-D-glucosaminyl-diphospho-ditrans,octacis-undecaprenol. UDP-N-acetyl-D-mannosamine + N-Acetyl-alpha-D-glucosaminyl-diphospho-ditrans,octacis-undecaprenol <=> N-Acetyl-beta-D-mannosaminyl-(1->4)-N-acetyl-alpha-D-glucosaminyl-diphospho-ditrans,octacis-undecaprenol + UDP (R06129, EC 2.4.1.187). Catalysed by N-acetylglucosaminyldiphosphoundecaprenol N-acetyl-beta-D-mannosaminyltransferase: Slin_0717, Slin_4357, Slin_6412.
